Glycerophospholipid metabolism in Mesorhizobium atlanticum

Class: Membrane lipid metabolism. Proteins placed by automatic annotation (unreviewed entries).

Member: glycerol-3-phosphate dehydrogenase [NAD(P)(+)] (EC 1.1.1.94); glycerol-3-phosphate dehydrogenase (NAD(+)) (EC 1.1.1.8). Genes: gpsA (DPM35_18105, A0A330GQW2)
  sn-glycerol 3-phosphate + NAD(+) = dihydroxyacetone phosphate + NADH + H(+) [RHEA:11092]
  sn-glycerol 3-phosphate + NADP(+) = dihydroxyacetone phosphate + NADPH + H(+) [RHEA:11096]
